# Carbon fixation pathways in prokaryotes - Achromobacter veterisilvae
KEGG pathway avh00720
Organism: Achromobacter veterisilvae (Prokaryotes > Bacteria > Betaproteobacteria > Achromobacter)
Derived from the reference map by orthology, which does not show that the pathway is active here.
Only part of this genome's gene assignments is listed here.
Class: Metabolism > Energy metabolism

Reactions
* Acetyl-CoA => Malonyl-CoA. ATP + Acetyl-CoA + HCO3- <=> ADP + Orthophosphate + Malonyl-CoA (R00742, EC 6.4.1.2). Catalysed by acetyl-CoA carboxylase, biotin carboxylase subunit: WHX56_15315; acetyl-CoA carboxylase carboxyl transferase subunit alpha: WHX56_25575; acetyl-CoA carboxylase carboxyl transferase subunit beta: accD (WHX56_11950).
* Succinate <=> Fumarate. Quinone + Succinate <=> Hydroquinone + Fumarate (R02164, EC 1.3.5.1). Catalysed by succinate dehydrogenase flavoprotein subunit: sdhA (WHX56_12420); succinate dehydrogenase iron-sulfur subunit: WHX56_16590; succinate dehydrogenase cytochrome b subunit: sdhC (WHX56_12410); succinate dehydrogenase membrane anchor subunit: sdhD (WHX56_12415); succinate dehydrogenase subunit C: WHX56_01155.
* Fumarate <=> (S)-Malate. (S)-Malate <=> Fumarate + H2O (R01082, EC 4.2.1.2). Catalysed by fumarate hydratase, class II: fumC (WHX56_09615).
* Acetoacetyl-CoA => Acetyl-CoA. 2 Acetyl-CoA <=> CoA + Acetoacetyl-CoA (R00238, EC 2.3.1.9). Catalysed by acetyl-CoA C-acetyltransferase: WHX56_16255, WHX56_25370, WHX56_29335.
* Phosphoenolpyruvate => Oxaloacetate. Orthophosphate + Oxaloacetate <=> H2O + Phosphoenolpyruvate + CO2 (R00345, EC 4.1.1.31). Catalysed by phosphoenolpyruvate carboxylase: ppc (WHX56_01840).
* Succinate => Succinyl-CoA. ATP + Succinate + CoA <=> ADP + Orthophosphate + Succinyl-CoA (R00405, EC 6.2.1.5). Catalysed by succinyl-CoA synthetase alpha subunit: sucD (WHX56_13585); succinyl-CoA synthetase beta subunit: sucC (WHX56_13580).
* Isocitrate => cis-Aconitate. Isocitrate <=> cis-Aconitate + H2O (R01900, EC 4.2.1.3). Catalysed by aconitate hydratase 2 / 2-methylisocitrate dehydratase: acnB (WHX56_24940); aconitate hydratase A / 2-methylisocitrate dehydratase: acnA (WHX56_25015), acnA (WHX56_27140), acnA (WHX56_28990).
* cis-Aconitate => Citrate. Citrate <=> cis-Aconitate + H2O (R01325, EC 4.2.1.3). Catalysed by aconitate hydratase 2 / 2-methylisocitrate dehydratase: acnB; aconitate hydratase A / 2-methylisocitrate dehydratase: acnA.
* 10-Formyltetrahydrofolate => 5,10-Methenyltetrahydrofolate. 5,10-Methenyltetrahydrofolate + H2O <=> 10-Formyltetrahydrofolate + H+ (R01655, EC 3.5.4.9). Catalysed by methylenetetrahydrofolate dehydrogenase (NADP+) / methenyltetrahydrofolate cyclohydrolase: folD (WHX56_17645).
* 5,10-Methenyltetrahydrofolate => 5,10-Methylenetetrahydrofolate. 5,10-Methylenetetrahydrofolate + NADP+ <=> 5,10-Methenyltetrahydrofolate + NADPH (R01220, EC 1.5.1.5). Catalysed by methylenetetrahydrofolate dehydrogenase (NADP+) / methenyltetrahydrofolate cyclohydrolase: folD.
* 5,10-Methylenetetrahydrofolate => 5-Methyltetrahydrofolate. 5-Methyltetrahydrofolate + NAD+ <=> 5,10-Methylenetetrahydrofolate + NADH + H+ (R07168, EC 1.5.1.54). Catalysed by methylenetetrahydrofolate reductase (NADH): metF (WHX56_03470).
